Protein biosynthesis > translation initiation > mRNA loading > mRNA unwinding factor (eIF4B)
Chenopodium quinoa, MapMan bin assignment (PLAZA 5.0)

Identifier: 17.4.2.2
Parent bin: Protein biosynthesis > translation initiation > mRNA loading

Genes assigned to this bin (2):
- AUR62024243
- LOC110709588 (eukaryotic translation initiation factor 4B2-like)
